Organism: Methylobacterium nodulans ORS 2060, genome GCF_000022085.1 (Alphaproteobacteria); 5 of 12 orthologous groups of one pathway present.

- RlmE, 23S rRNA U2552 (ribose-2'-O)-methylase RlmE/FtsJ (COG0293; EC 2.1.1.166): MNOD_RS07290 (WP_015928202.1, 255 aa)
  uridine(2552) in 23S rRNA + S-adenosyl-L-methionine = 2'-O-methyluridine(2552) in 23S rRNA + S-adenosyl-L-homocysteine + H(+)
- RlmH, 23S rRNA pseudoU1915 N3-methylase RlmH (COG1576; EC 2.1.1.177): MNOD_RS22305 (WP_015931230.1, 162 aa)
  pseudouridine(1915) in 23S rRNA + S-adenosyl-L-methionine = N(3)-methylpseudouridine(1915) in 23S rRNA + S-adenosyl-L-homocysteine + H(+)
- RlmJ, 23S rRNA A2030 N6-methylase RlmJ (COG2961; EC 2.1.1.266): MNOD_RS27480 (WP_015932249.1, 282 aa)
  adenosine(2030) in 23S rRNA + S-adenosyl-L-methionine = N(6)-methyladenosine(2030) in 23S rRNA + S-adenosyl-L-homocysteine + H(+)
- RlmN, 23S rRNA A2503 and tRNA A37 adenine C2-methylase RlmN (COG0820; EC 2.1.1.192): MNOD_RS21140 (WP_015930994.1, 431 aa)
  (1) adenosine(2503) in 23S rRNA + 2 reduced [2Fe-2S]-[ferredoxin] + 2 S-adenosyl-L-methionine = 2-methyladenosine(2503) in 23S rRNA + 5'-deoxyadenosine + L-methionine + 2 oxidized [2Fe-2S]-[ferredoxin] + S-adenosyl-L-homocysteine. (2) adenosine(37) in tRNA + 2 reduced [2Fe-2S]-[ferredoxin] + 2 S-adenosyl-L-methionine = 2-methyladenosine(37) in tRNA + 5'-deoxyadenosine + L-methionine + 2 oxidized [2Fe-2S]-[ferredoxin] + S-adenosyl-L-homocysteine
- RluA, 23S rRNA- or tRNA-specific pseudouridine synthase RluA (COG0564; EC 5.4.99.28;EC 5.4.99.29): MNOD_RS20770 (WP_015930923.1, 228 aa), MNOD_RS33655 (WP_015933427.1, 457 aa), MNOD_RS35890 (WP_015933874.1, 337 aa)
  uridine(32) in tRNA = pseudouridine(32) in tRNA; uridine(746) in 23S rRNA = pseudouridine(746) in 23S rRNA
Not found in this genome: RlmF (COG3129), RlmK (COG1092), RlmL (COG0116), RlmM (COG2933), RlhA (COG0826), MrnC (COG1939), YhaM (COG3481)

Pathway or system: 23S rRNA modification.
